# Gclm
Organism: Mus musculus (translated from human by orthology)
Identifier: O09172
Protein name: Glutamate--cysteine ligase regulatory subunit

Regulation collected from pathway and interaction resources:
1. Nfe2l2 (Nuclear factor erythroid 2-related factor 2) activates Gclm [ACSN, NRF2ome, SPIKE; PMID 10441483, 19808663, 12070177, 16485034, 18535259]
2. Nfe2l2 (Nuclear factor erythroid 2-related factor 2) induces transcription of Gclm [ExTRI, HOCOMOCO, JASPAR, PAZAR, DoRothEA confidence C; PMID 12657749, 16011481, 23000247, 12070177]
3. Ar (Androgen receptor) regulates transcription of Gclm [HTRIdb; PMID 20610535]
4. Foxp3 (Forkhead box protein P3) regulates transcription of Gclm [HTRIdb; PMID 20554955]
5. Jund (Transcription factor JunD) induces transcription of Gclm [HTRI, HTRIdb, DoRothEA confidence D; PMID 10441483]
6. Park7 (Parkinson disease protein 7 homolog) induces transcription of Gclm [GOA; PMID 17015834]
7. Binding partners, no direction known: Gclc [BioGRID, HINT, IntAct; PMID 9675072, 9841880, 33961781]